Organism: Mus musculus (translated from human by orthology)

Regulation collected from pathway and interaction resources:
1. Ar (Androgen receptor) regulates transcription of [this gene product] [HTRIdb; PMID 20610535]

Target: Scn7a
Identifier: B1AYL1
Protein name: Sodium channel protein type 7 subunit alpha